A KEGG organism pathway
Organism: Pseudomonas kurunegalensis (Prokaryotes > Bacteria > other Gammaproteobacteria > Pseudomonas)
Derived from the reference map by orthology, which does not show that the pathway is active here.

Reactions:
  Succinate + Quinone => Fumarate + Hydroquinone. Quinone + Succinate <=> Hydroquinone + Fumarate (R02164, EC 1.3.5.1). Catalysed by succinate dehydrogenase flavoprotein subunit: sdhA (QQ992_19325); succinate dehydrogenase iron-sulfur subunit: QQ992_19320; succinate dehydrogenase cytochrome b subunit: sdhC (QQ992_19335); succinate dehydrogenase membrane anchor subunit: sdhD (QQ992_19330).
  Ubiquinone + NADH + H+ => Ubiquinol + NAD+. Ubiquinone + NADH + H+ + 4 H+ <=> Ubiquinol + NAD+ + 4 H+ (R11945, EC 7.1.1.2). Catalysed by NADH-quinone oxidoreductase subunit A: QQ992_18965; NADH-quinone oxidoreductase subunit B: QQ992_18970; NADH-quinone oxidoreductase subunit E: nuoE (QQ992_18980); NADH-quinone oxidoreductase subunit F: nuoF (QQ992_18985); NADH-quinone oxidoreductase subunit G: nuoG (QQ992_18990); NADH-quinone oxidoreductase subunit H: nuoH (QQ992_18995); NADH-quinone oxidoreductase subunit I: nuoI (QQ992_19000); NADH-quinone oxidoreductase subunit J: nuoJ (QQ992_19005); NADH-quinone oxidoreductase subunit K: nuoK (QQ992_19010); NADH-quinone oxidoreductase subunit L: nuoL (QQ992_19015); NADH-quinone oxidoreductase subunit M: nuoM (QQ992_19020); NADH-quinone oxidoreductase subunit N: nuoN (QQ992_19025); NADH-quinone oxidoreductase subunit C/D: nuoC (QQ992_18975).

Other genes on the map:
  QQ992_03525: NAD(P)/FAD-dependent oxidoreductase [K03885; EC 1.6.5.9]
  QQ992_10950: NAD(P)/FAD-dependent oxidoreductase [K03885; EC 1.6.5.9]
  QQ992_14330: NAD(P)/FAD-dependent oxidoreductase [K03885; EC 1.6.5.9]
  petA (QQ992_23440): ubiquinol-cytochrome c reductase iron-sulfur subunit [K00411; EC 7.1.1.8]
  QQ992_23435: cytochrome bc complex cytochrome b subunit [K00412]
  QQ992_23430: cytochrome c1 [K00413]
  cyoE (QQ992_00320): heme o synthase [K02257; EC 2.5.1.141]
  cyoE (QQ992_04495): heme o synthase [K02257; EC 2.5.1.141]
  cyoD (QQ992_04490): cytochrome o ubiquinol oxidase subunit IV [K02300]
  QQ992_00295: cytochrome c oxidase subunit 3 [K02276; EC 7.1.1.9]
  ctaD (QQ992_00285): cytochrome c oxidase subunit I [K02274; EC 7.1.1.9]
  coxB (QQ992_00280): cytochrome c oxidase subunit II [K02275; EC 7.1.1.9]
  QQ992_00290: cytochrome c oxidase assembly protein [K02258]
  QQ992_00315: COX15/CtaA family protein [K02259; EC 1.17.99.9]
  ccoN (QQ992_19570): cytochrome-c oxidase, cbb3-type subunit I [K00404; EC 7.1.1.9]
  ccoN (QQ992_19590): cytochrome-c oxidase, cbb3-type subunit I [K00404; EC 7.1.1.9]
  ccoO (QQ992_19575): cytochrome-c oxidase, cbb3-type subunit II [K00405]
  ccoO (QQ992_19595): cytochrome-c oxidase, cbb3-type subunit II [K00405]
  QQ992_19580: cbb3-type cytochrome c oxidase subunit 3 [K00407]
  QQ992_19600: CcoQ/FixQ family Cbb3-type cytochrome c oxidase assembly chaperone [K00407]
  ccoP (QQ992_19585): cytochrome-c oxidase, cbb3-type subunit III [K00406]
  ccoP (QQ992_19605): cytochrome-c oxidase, cbb3-type subunit III [K00406]
  cyoC (QQ992_04485): cytochrome o ubiquinol oxidase subunit III [K02299]
  cyoB (QQ992_04480): cytochrome o ubiquinol oxidase subunit I [K02298; EC 7.1.1.3]
  cyoA (QQ992_04475): ubiquinol oxidase subunit II [K02297; EC 7.1.1.3]
  QQ992_24025: cytochrome ubiquinol oxidase subunit I [K00425; EC 7.1.1.7]
  cydB (QQ992_24020): cytochrome d ubiquinol oxidase subunit II [K00426; EC 7.1.1.7]
  atpA (QQ992_27880): F0F1 ATP synthase subunit alpha [K02111; EC 7.1.2.2, 7.2.2.1]
  atpD (QQ992_27870): F0F1 ATP synthase subunit beta [K02112; EC 7.1.2.2, 7.2.2.1]
  atpG (QQ992_27875): F0F1 ATP synthase subunit gamma [K02115]
  QQ992_27885: F0F1 ATP synthase subunit delta [K02113]
  QQ992_27865: F0F1 ATP synthase subunit epsilon [K02114]
  atpB (QQ992_27900): F0F1 ATP synthase subunit A [K02108]
  QQ992_27890: F0F1 ATP synthase subunit B [K02109]
  atpE (QQ992_27895): F0F1 ATP synthase subunit C [K02110]
  ppa (QQ992_03030): inorganic diphosphatase [K01507; EC 3.6.1.1]
  ppk1 (QQ992_27095): polyphosphate kinase 1 [K00937; EC 2.7.4.1]
  ppk2 (QQ992_01360): polyphosphate kinase 2 [K22468; EC 2.7.4.34]
  ppk2 (QQ992_03950): polyphosphate kinase 2 [K22468; EC 2.7.4.34]

This pathway is Oxidative phosphorylation - Pseudomonas kurunegalensis.
KEGG pathway pkk00190
Class: Metabolism > Energy metabolism

Modules complete in this genome:
  Cytochrome c oxidase, cbb3-type (M00156)
  NADH:quinone oxidoreductase, prokaryotes (M00144)
  Succinate dehydrogenase, prokaryotes (M00149)
  Cytochrome bc1 complex respiratory unit (M00151)
  Cytochrome c oxidase, prokaryotes (M00155)
  Cytochrome o ubiquinol oxidase (M00417)
  F-type ATPase, prokaryotes and chloroplasts (M00157)
